Glycerol degradation via glycerol kinase pathway in Muricaecibacterium torontonense

Class: Polyol metabolism. Proteins placed by automatic annotation (unreviewed entries).

Sub-pathway: sn-glycerol 3-phosphate from glycerol
Step 1 of 1: glycerol kinase (EC 2.7.1.30). Genes: glpK (E5334_04995, A0A4S2F1I0)
  glycerol + ATP = sn-glycerol 3-phosphate + ADP + H(+) [RHEA:21644]
